Urea cycle in Diaporthe helianthi

Class: Nitrogen metabolism. Proteins placed by automatic annotation (unreviewed entries).

Sub-pathway: L-ornithine and urea from L-arginine
Step 1 of 1: arginase (EC 3.5.3.1). Genes: DHEL01_v202997 (A0A2P5I7Z0)
  L-arginine + H2O = urea + L-ornithine [RHEA:20569]
